Organism: Halosimplex carlsbadense 2-9-1. Proteins placed by automatic annotation (unreviewed entries).

Sub-pathway: L-tryptophan from chorismate
Step 1 of 5: anthranilate synthase (EC 4.1.3.27). Genes: trpE (C475_17743, M0CKH1), C475_05810 (M0CW26)
  chorismate + L-glutamine = anthranilate + pyruvate + L-glutamate + H(+) [RHEA:21732]
Step 2 of 5: anthranilate phosphoribosyltransferase (EC 2.4.2.18). Genes: trpD (C475_17733, M0CJ35)
  N-(5-phospho-beta-D-ribosyl)anthranilate + diphosphate = 5-phospho-alpha-D-ribose 1-diphosphate + anthranilate [RHEA:11768]
Step 3 of 5: phosphoribosylanthranilate isomerase (EC 5.3.1.24). Genes: trpF (C475_17738, M0CIB1)
  N-(5-phospho-beta-D-ribosyl)anthranilate = 1-(2-carboxyphenylamino)-1-deoxy-D-ribulose 5-phosphate [RHEA:21540]
Step 4 of 5: indole-3-glycerol-phosphate synthase (EC 4.1.1.48). Genes: trpC (C475_20582, M0CC48)
  1-(2-carboxyphenylamino)-1-deoxy-D-ribulose 5-phosphate + H(+) = (1S,2R)-1-C-(indol-3-yl)glycerol 3-phosphate + CO2 + H2O [RHEA:23476]
Step 5 of 5: tryptophan synthase (EC 4.2.1.20). Genes: trpA (C475_20572, M0CA80), trpB (C475_20577, M0CCW7), trpB (C475_10064, M0CRE3)
  (1S,2R)-1-C-(indol-3-yl)glycerol 3-phosphate + L-serine = D-glyceraldehyde 3-phosphate + L-tryptophan + H2O [RHEA:10532]

Not placed at a step:
Member: isochorismate synthase (EC 5.4.4.2). Genes: C475_13907 (M0CR41)
  chorismate = isochorismate [RHEA:18985]

Pathway: L-tryptophan biosynthesis (amino-acid biosynthesis) in Halosimplex carlsbadense 2-9-1.
